Glyoxylate cycle in Mycolicibacterium chubuense

Class: Carbohydrate metabolism. Proteins placed by automatic annotation (unreviewed entries).

Sub-pathway: (S)-malate from isocitrate
Step 2 of 2: malate synthase (EC 2.3.3.9). Genes: glcB (MCHUDSM44219_00042, A0A0J6WRA1)
  glyoxylate + acetyl-CoA + H2O = (S)-malate + CoA + H(+) [RHEA:18181]
